Bacterial secretion system - Amycolatopsis rhizosphaerihabitans
KEGG pathway arhi03070
Organism: Amycolatopsis rhizosphaerihabitans (Prokaryotes > Bacteria > Actinomycetota > Amycolatopsis)
Genes are placed on KEGG's reference pathway by orthology. The organism may not use every step.
Only part of this genome's gene assignments is listed here.
Class: Environmental Information Processing > Membrane transport

Genes:
  secG (AB5I40_12930): preprotein translocase subunit SecG [K03075]
  secY (AB5I40_23070): preprotein translocase subunit SecY [K03076]
  ftsY (AB5I40_17045): fused signal recognition particle receptor [K03110]
  yidC (AB5I40_26760): YidC/Oxa1 family membrane protein insertase [K03217]
